DTTP biosynthesis in Colwellia psychrerythraea

Class: Pyrimidine metabolism. Proteins placed by automatic annotation (unreviewed entries).

Member: thymidylate synthase (EC 2.1.1.45). Genes: thyA (ND2E_2512, A0A099KRB0)
  dUMP + (6R)-5,10-methylene-5,6,7,8-tetrahydrofolate = 7,8-dihydrofolate + dTMP [RHEA:12104]
Member: thymidylate synthase (FAD) (EC 2.1.1.148). Genes: thyX (ND2E_0059, A0A099KK66)
  dUMP + (6R)-5,10-methylene-5,6,7,8-tetrahydrofolate + NADPH + H(+) = dTMP + (6S)-5,6,7,8-tetrahydrofolate + NADP(+) [RHEA:29043]
